# Phytohormone action > signalling peptides > CRP (cysteine-rich-peptide) category > RALF/RALFL-peptide activity > receptor CrRLK1L chaperone (LLG)

Organism: Secale cereale
Source: MapMan bin assignment (PLAZA 5.0)

Genes assigned to this bin (10):
GWHGASIY007819, GWHGASIY009578, GWHGASIY018275, GWHGASIY024457, GWHGASIY034948, GWHGASIY034949, GWHGASIY035010, GWHGASIY035011, GWHGASIY039969, GWHGASIY042261

Identifier: 11.10.2.4.3
Parent bin: Phytohormone action > signalling peptides > CRP (cysteine-rich-peptide) category > RALF/RALFL-peptide activity
